Pathway: Glycolysis / Gluconeogenesis - Allochromatium vinosum
KEGG pathway alv00010
Organism: Allochromatium vinosum (Prokaryotes > Bacteria > other Gammaproteobacteria > Allochromatium)
The steps and any description are KEGG's general ones. This genome's genes are matched to them by orthology.
Class: Metabolism > Carbohydrate metabolism

Glycolysis is the process of converting glucose into pyruvate and generating small amounts of ATP (energy) and NADH (reducing power). It is a central pathway that produces important precursor metabolites: six-carbon compounds of glucose-6P and fructose-6P and three-carbon compounds of glycerone-P, glyceraldehyde-3P, glycerate-3P, phosphoenolpyruvate, and pyruvate. Acetyl-CoA, another important precursor metabolite, is produced by oxidative decarboxylation of pyruvate. When the enzyme genes of this pathway are examined in completely sequenced genomes, the reaction steps of three-carbon compounds from glycerone-P to pyruvate form a conserved core module, which is found in almost all organisms and which sometimes contains operon structures in bacterial genomes. Gluconeogenesis is a synthesis pathway of glucose from noncarbohydrate precursors. It is essentially a reversal of glycolysis with minor variations of alternative paths.

Glycolysis (Embden-Meyerhof pathway), glucose => pyruvate (module M00001, complete in this genome):
Step 1: alpha-D-Glucose => alpha-D-Glucose 6-phosphate. ATP + alpha-D-Glucose <=> ADP + alpha-D-Glucose 6-phosphate (R01786, EC 2.7.1.2). Catalysed by glucokinase: Alvin_1326.
Step 2: alpha-D-Glucose 6-phosphate <=> D-Fructose 6-phosphate (R13199, EC 5.3.1.9). Catalysed by glucose-6-phosphate isomerase: Alvin_2739.
Step 3: D-Fructose 6-phosphate => D-Fructose 1,6-bisphosphate. ATP + D-Fructose 6-phosphate <=> ADP + D-Fructose 1,6-bisphosphate (R00756, EC 2.7.1.11). Catalysed by ATP-dependent phosphofructokinase / diphosphate-dependent phosphofructokinase: Alvin_2908.
Step 4: D-Fructose 1,6-bisphosphate <=> Glycerone phosphate + D-Glyceraldehyde 3-phosphate (R01068, EC 4.1.2.13). Catalysed by fructose-bisphosphate aldolase, class II: Alvin_0312.
Step 5: Glycerone phosphate <=> D-Glyceraldehyde 3-phosphate. D-Glyceraldehyde 3-phosphate <=> Glycerone phosphate (R01015, EC 5.3.1.1). Catalysed by triosephosphate isomerase (TIM): Alvin_2432.
Step 6: D-Glyceraldehyde 3-phosphate <=> 3-Phospho-D-glyceroyl phosphate. D-Glyceraldehyde 3-phosphate + Orthophosphate + NAD+ <=> 3-Phospho-D-glyceroyl phosphate + NADH + H+ (R01061, EC 1.2.1.12). Catalysed by glyceraldehyde 3-phosphate dehydrogenase (phosphorylating): Alvin_0315.
Step 7: 3-Phospho-D-glyceroyl phosphate <=> 3-Phospho-D-glycerate. ATP + 3-Phospho-D-glycerate <=> ADP + 3-Phospho-D-glyceroyl phosphate (R01512, EC 2.7.2.3). Catalysed by phosphoglycerate kinase: Alvin_0314.
Step 8: 3-Phospho-D-glycerate <=> 2-Phospho-D-glycerate. 2-Phospho-D-glycerate <=> 3-Phospho-D-glycerate (R01518, EC 5.4.2.12). Catalysed by 2,3-bisphosphoglycerate-independent phosphoglycerate mutase: Alvin_1552.
Step 9: 2-Phospho-D-glycerate <=> Phosphoenolpyruvate. 2-Phospho-D-glycerate <=> Phosphoenolpyruvate + H2O (R00658, EC 4.2.1.11). Catalysed by enolase 1/2/3: Alvin_0391.
Step 10: Phosphoenolpyruvate => Pyruvate. ATP + Pyruvate <=> ADP + Phosphoenolpyruvate (R00200, EC 2.7.1.40). Catalysed by pyruvate kinase: Alvin_0313.

Gluconeogenesis, oxaloacetate => fructose-6P (module M00003, complete in this genome):
Step 1: Oxaloacetate => Phosphoenolpyruvate. ATP + Oxaloacetate <=> ADP + Phosphoenolpyruvate + CO2 (R00341, EC 4.1.1.49). Catalysed by phosphoenolpyruvate carboxykinase (ATP): Alvin_1133.
Step 2: Phosphoenolpyruvate <=> 2-Phospho-D-glycerate. Reaction R00658 (Alvin_0391), as in step 9 of module M00001.
Step 3: 2-Phospho-D-glycerate <=> 3-Phospho-D-glycerate. Reaction R01518 (Alvin_1552), as in step 8 of module M00001.
Step 4: 3-Phospho-D-glycerate <=> 3-Phospho-D-glyceroyl phosphate. Reaction R01512 (Alvin_0314), as in step 7 of module M00001.
Step 5: 3-Phospho-D-glyceroyl phosphate <=> D-Glyceraldehyde 3-phosphate. Reaction R01061 (Alvin_0315), as in step 6 of module M00001.
Step 6: D-Glyceraldehyde 3-phosphate <=> Glycerone phosphate. Reaction R01015 (Alvin_2432), as in step 5 of module M00001.
Step 7: Glycerone phosphate + D-Glyceraldehyde 3-phosphate <=> D-Fructose 1,6-bisphosphate. Reaction R01068 (Alvin_0312), as in step 4 of module M00001.
Step 8: D-Fructose 1,6-bisphosphate => D-Fructose 6-phosphate. D-Fructose 1,6-bisphosphate + H2O <=> D-Fructose 6-phosphate + Orthophosphate (R00762, EC 3.1.3.11). Catalysed by fructose-1,6-bisphosphatase I: Alvin_0677.

Pyruvate oxidation, pyruvate => acetyl-CoA (module M00307, complete in this genome):
Step 1: Pyruvate + Thiamin diphosphate => 2-(alpha-Hydroxyethyl)thiamine diphosphate. Pyruvate + Thiamin diphosphate <=> 2-(alpha-Hydroxyethyl)thiamine diphosphate + CO2 (R00014, EC 1.2.4.1). Catalysed by pyruvate dehydrogenase E1 component: Alvin_0805.
Step 2: 2-(alpha-Hydroxyethyl)thiamine diphosphate + Enzyme N6-(lipoyl)lysine <=> [Dihydrolipoyllysine-residue acetyltransferase] S-acetyldihydrolipoyllysine + Thiamin diphosphate (R03270, EC 1.2.4.1). Catalysed by pyruvate dehydrogenase E1 component: Alvin_0805.
Step 3: [Dihydrolipoyllysine-residue acetyltransferase] S-acetyldihydrolipoyllysine <=> Acetyl-CoA + Enzyme N6-(dihydrolipoyl)lysine. Acetyl-CoA + Enzyme N6-(dihydrolipoyl)lysine <=> CoA + [Dihydrolipoyllysine-residue acetyltransferase] S-acetyldihydrolipoyllysine (R02569, EC 2.3.1.12). Catalysed by pyruvate dehydrogenase E2 component (dihydrolipoyllysine-residue acetyltransferase): Alvin_0804.
- Alternative to steps 1-3: Pyruvate => Acetyl-CoA. Pyruvate + CoA + NAD+ <=> Acetyl-CoA + CO2 + NADH + H+ (R00209, EC 1.2.1.104). Catalysed by pyruvate dehydrogenase E1 component: Alvin_0805; dihydrolipoyl dehydrogenase: Alvin_0803; pyruvate dehydrogenase E2 component (dihydrolipoyllysine-residue acetyltransferase): Alvin_0804. Alternatively: 2 Reduced ferredoxin + Acetyl-CoA + CO2 + 2 H+ <=> 2 Oxidized ferredoxin + Pyruvate + CoA (R01196, EC 1.2.7.1). Catalysed by pyruvate-ferredoxin/flavodoxin oxidoreductase: Alvin_0264, Alvin_1172. Alternatively: Pyruvate + CoA + Oxidized flavodoxin <=> Acetyl-CoA + CO2 + Reduced flavodoxin (R10866, EC 1.2.8.1). Catalysed by pyruvate-ferredoxin/flavodoxin oxidoreductase: Alvin_0264, Alvin_1172.
Step 4: Enzyme N6-(dihydrolipoyl)lysine <=> Enzyme N6-(lipoyl)lysine. Enzyme N6-(dihydrolipoyl)lysine + NAD+ <=> Enzyme N6-(lipoyl)lysine + NADH + H+ (R07618, EC 1.8.1.4). Catalysed by dihydrolipoyl dehydrogenase: Alvin_0803.

Further reactions:
- beta-D-Glucose => beta-D-Glucose 6-phosphate. ATP + beta-D-Glucose <=> ADP + beta-D-Glucose 6-phosphate (R01600, EC 2.7.1.2). Catalysed by glucokinase: Alvin_1326.
- alpha-D-Glucose 6-phosphate <=> beta-D-Glucose 6-phosphate (R02739, EC 5.1.3.15, 5.3.1.9). Catalysed by glucose-6-phosphate 1-epimerase: Alvin_2104; glucose-6-phosphate isomerase: Alvin_2739.
- alpha-D-Glucose 6-phosphate <=> beta-D-Fructose 6-phosphate (R02740, EC 5.3.1.9). Catalysed by glucose-6-phosphate isomerase: Alvin_2739.
- D-Fructose 6-phosphate <=> D-Fructose 1,6-bisphosphate. Diphosphate + D-Fructose 6-phosphate <=> Orthophosphate + D-Fructose 1,6-bisphosphate (R00764, EC 2.7.1.90). Catalysed by ATP-dependent phosphofructokinase / diphosphate-dependent phosphofructokinase: Alvin_2908.
- Pyruvate <=> Phosphoenolpyruvate. ATP + Pyruvate + H2O <=> AMP + Phosphoenolpyruvate + Orthophosphate (R00199, EC 2.7.9.2). Catalysed by pyruvate, water dikinase: Alvin_0839.
- Pyruvate <=> Phosphoenolpyruvate. ATP + Pyruvate + Orthophosphate <=> AMP + Phosphoenolpyruvate + Diphosphate (R00206, EC 2.7.9.1). Catalysed by pyruvate, orthophosphate dikinase: Alvin_2105.
- Acetate => Acetyl-CoA. ATP + Acetate + CoA <=> AMP + Diphosphate + Acetyl-CoA (R00235, EC 6.2.1.1). Catalysed by acetyl-CoA synthetase: Alvin_0165.
- Ethanol <=> Acetaldehyde. Ethanol + NADP+ <=> Acetaldehyde + NADPH + H+ (R00746, EC 1.1.1.2). Catalysed by alcohol dehydrogenase (NADP+): Alvin_1467.
- D-Glucose 1-phosphate <=> alpha-D-Glucose 6-phosphate (R00959, EC 5.4.2.2). Catalysed by phosphoglucomutase: Alvin_1415.

Modules complete in this genome:
- Glycolysis, core module involving three-carbon compounds (M00002)
- Gluconeogenesis, oxaloacetate => fructose-6P (M00003)
- Glycolysis (Embden-Meyerhof pathway), glucose => pyruvate (M00001)
- Pyruvate oxidation, pyruvate => acetyl-CoA (M00307)
